IMP biosynthesis via de novo pathway in Niastella caeni

Class: Purine metabolism. Proteins placed by automatic annotation (unreviewed entries).

Sub-pathway: IMP from 5-formamido-1-(5-phospho-D-ribosyl)imidazole-4-carboxamide
Step 1 of 1: IMP cyclohydrolase (EC 3.5.4.10); phosphoribosylaminoimidazolecarboxamide formyltransferase (EC 2.1.2.3). Genes: purH (FAM09_19740, A0A4S8HPJ5)
  IMP + H2O = 5-formamido-1-(5-phospho-D-ribosyl)imidazole-4-carboxamide [RHEA:18445]
  (6R)-10-formyltetrahydrofolate + 5-amino-1-(5-phospho-beta-D-ribosyl)imidazole-4-carboxamide = 5-formamido-1-(5-phospho-D-ribosyl)imidazole-4-carboxamide + (6S)-5,6,7,8-tetrahydrofolate [RHEA:22192]

Sub-pathway: N(1)-(5-phospho-D-ribosyl)glycinamide from 5-phospho-alpha-D-ribose 1-diphosphate
Step 2 of 2: phosphoribosylamine--glycine ligase (EC 6.3.4.13). Genes: purD (FAM09_04835, A0A4S8I0A8)
  5-phospho-beta-D-ribosylamine + glycine + ATP = N(1)-(5-phospho-beta-D-ribosyl)glycinamide + ADP + phosphate + H(+) [RHEA:17453]

Sub-pathway: N(2)-formyl-N(1)-(5-phospho-D-ribosyl)glycinamide from N(1)-(5-phospho-D-ribosyl)glycinamide (10-formyl THF route)
Step 1 of 1: phosphoribosylglycinamide formyltransferase 1 (EC 2.1.2.2). Genes: purN (FAM09_06795, A0A4S8I1K9)
  N(1)-(5-phospho-beta-D-ribosyl)glycinamide + (6R)-10-formyltetrahydrofolate = N(2)-formyl-N(1)-(5-phospho-beta-D-ribosyl)glycinamide + (6S)-5,6,7,8-tetrahydrofolate + H(+) [RHEA:15053]

Sub-pathway: 5-amino-1-(5-phospho-D-ribosyl)imidazole from N(2)-formyl-N(1)-(5-phospho-D-ribosyl)glycinamide
Step 1 of 2: phosphoribosylformylglycinamidine synthase (EC 6.3.5.3). Genes: purS (FAM09_25080, A0A4S8HEL5)
  N(2)-formyl-N(1)-(5-phospho-beta-D-ribosyl)glycinamide + L-glutamine + ATP + H2O = 2-formamido-N(1)-(5-O-phospho-beta-D-ribosyl)acetamidine + L-glutamate + ADP + phosphate + H(+) [RHEA:17129]
Step 1 of 2: phosphoribosylformylglycinamidine synthase (EC 6.3.5.3); glutaminase (EC 3.5.1.2). Genes: purQ (FAM09_02570, A0A4S8HYV7)
  N(2)-formyl-N(1)-(5-phospho-beta-D-ribosyl)glycinamide + L-glutamine + ATP + H2O = 2-formamido-N(1)-(5-O-phospho-beta-D-ribosyl)acetamidine + L-glutamate + ADP + phosphate + H(+) [RHEA:17129]
  L-glutamine + H2O = L-glutamate + NH4(+) [RHEA:15889]
Step 2 of 2: phosphoribosylformylglycinamidine cyclo-ligase (EC 6.3.3.1). Genes: FAM09_21420 (A0A4S8HPW4)
  2-formamido-N(1)-(5-O-phospho-beta-D-ribosyl)acetamidine + ATP = 5-amino-1-(5-phospho-beta-D-ribosyl)imidazole + ADP + phosphate + H(+) [RHEA:23032]

Sub-pathway: 5-amino-1-(5-phospho-D-ribosyl)imidazole-4-carboxylate from 5-amino-1-(5-phospho-D-ribosyl)imidazole (N5-CAIR route)
Step 1 of 2: 5-(carboxyamino)imidazole ribonucleotide synthase (EC 6.3.4.18). Genes: purK (FAM09_17340, A0A4S8HYW1)
  5-amino-1-(5-phospho-beta-D-ribosyl)imidazole + hydrogencarbonate + ATP = 5-carboxyamino-1-(5-phospho-D-ribosyl)imidazole + ADP + phosphate + 2 H(+) [RHEA:19317]
Step 2 of 2: 5-(carboxyamino)imidazole ribonucleotide mutase (EC 5.4.99.18). Genes: purE (FAM09_17365, A0A4S8HT90)
  5-carboxyamino-1-(5-phospho-D-ribosyl)imidazole + H(+) = 5-amino-1-(5-phospho-D-ribosyl)imidazole-4-carboxylate [RHEA:13193]

Sub-pathway: 5-amino-1-(5-phospho-D-ribosyl)imidazole-4-carboxamide from 5-amino-1-(5-phospho-D-ribosyl)imidazole-4-carboxylate
Step 1 of 2: phosphoribosylaminoimidazolesuccinocarboxamide synthase (EC 6.3.2.6). Genes: purC (FAM09_26995, A0A4S8HCD1)
  5-amino-1-(5-phospho-D-ribosyl)imidazole-4-carboxylate + L-aspartate + ATP = (2S)-2-[5-amino-1-(5-phospho-beta-D-ribosyl)imidazole-4-carboxamido]succinate + ADP + phosphate + 2 H(+) [RHEA:22628]
Step 2 of 2: adenylosuccinate lyase (EC 4.3.2.2). Genes: purB (FAM09_13280, A0A4S8HW87)
  N(6)-(1,2-dicarboxyethyl)-AMP = fumarate + AMP [RHEA:16853]
  (2S)-2-[5-amino-1-(5-phospho-beta-D-ribosyl)imidazole-4-carboxamido]succinate = 5-amino-1-(5-phospho-beta-D-ribosyl)imidazole-4-carboxamide + fumarate [RHEA:23920]

Sub-pathway: formate from 10-formyl-5,6,7,8-tetrahydrofolate
Step 1 of 1: formyltetrahydrofolate deformylase (EC 3.5.1.10). Genes: purU (FAM09_17605, A0A4S8HSK4)
  (6R)-10-formyltetrahydrofolate + H2O = (6S)-5,6,7,8-tetrahydrofolate + formate + H(+) [RHEA:19833]
